Pathway: Valine, leucine and isoleucine biosynthesis - Chryseobacterium balustinum
KEGG pathway cbp00290
Organism: Chryseobacterium balustinum (Prokaryotes > Bacteria > Bacteroidota > Chryseobacterium)
Projected from a reference pathway through KEGG orthologs, so not all of it need apply to this organism.
Only part of this genome's gene assignments is listed here.
Class: Metabolism > Amino acid metabolism

[Reactions]
* 3-Methyl-2-oxobutanoic acid => L-Valine. L-Valine + 2-Oxoglutarate <=> 3-Methyl-2-oxobutanoic acid + L-Glutamate (R01214, EC 2.6.1.42). Catalysed by branched-chain amino acid aminotransferase: EB354_07315.
* (S)-3-Methyl-2-oxopentanoic acid => L-Isoleucine. L-Isoleucine + 2-Oxoglutarate <=> (S)-3-Methyl-2-oxopentanoic acid + L-Glutamate (R02199, EC 2.6.1.42). Catalysed by branched-chain amino acid aminotransferase: EB354_07315.
* L-Leucine <=> 4-Methyl-2-oxopentanoate. L-Leucine + 2-Oxoglutarate <=> 4-Methyl-2-oxopentanoate + L-Glutamate (R01090, EC 2.6.1.42). Catalysed by branched-chain amino acid aminotransferase: EB354_07315.
